Wybutosine-tRNA(Phe) biosynthesis in Oryzias melastigma

Class: tRNA modification. Proteins placed by automatic annotation (unreviewed entries).

Member: tRNA(Phe) 7-[(3-amino-3-carboxypropyl)-4-demethylwyosine(37)-N(4)]-methyltransferase (EC 2.1.1.282). Genes: ENSOMEG00000016176.1 (A0A3B3CAM7)
  4-demethyl-7-[(3S)-3-amino-3-carboxypropyl]wyosine(37) in tRNA(Phe) + S-adenosyl-L-methionine = 7-[(3S)-3-amino-3-carboxypropyl]wyosine(37) in tRNA(Phe) + S-adenosyl-L-homocysteine + H(+) [RHEA:36635]
Member: tRNA(Phe) [7-(3-amino-3-carboxypropyl)wyosine(37)-O]-methyltransferase (EC 2.1.1.290); tRNA(Phe) {7-[3-amino-3-(methoxycarbonyl)propyl]wyosine(37)-N}-methoxycarbonyltransferase (EC 2.3.1.231). Genes: ENSOMEG00000019591.1 (A0A3B3DTP2)
  7-[(3S)-3-amino-3-carboxypropyl]wyosine(37) in tRNA(Phe) + S-adenosyl-L-methionine = 7-[(3S)-(3-amino-3-methoxycarbonyl)propyl]wyosine(37) in tRNA(Phe) + S-adenosyl-L-homocysteine [RHEA:36903]
  7-[(3S)-(3-amino-3-methoxycarbonyl)propyl]wyosine(37) in tRNA(Phe) + S-adenosyl-L-methionine + CO2 = wybutosine(37) in tRNA(Phe) + S-adenosyl-L-homocysteine + 2 H(+) [RHEA:37119]
Member: tRNA(Phe) {7-[3-amino-3-(methoxycarbonyl)propyl]wyosine(37)-N}-methoxycarbonyltransferase (EC 2.3.1.231); tRNA(Phe) [7-(3-amino-3-carboxypropyl)wyosine(37)-O]-methyltransferase (EC 2.1.1.290). Genes: ENSOMEG00000019591.1 (A0A3B3DVR5)
  7-[(3S)-(3-amino-3-methoxycarbonyl)propyl]wyosine(37) in tRNA(Phe) + S-adenosyl-L-methionine + CO2 = wybutosine(37) in tRNA(Phe) + S-adenosyl-L-homocysteine + 2 H(+) [RHEA:37119]
  7-[(3S)-3-amino-3-carboxypropyl]wyosine(37) in tRNA(Phe) + S-adenosyl-L-methionine = 7-[(3S)-(3-amino-3-methoxycarbonyl)propyl]wyosine(37) in tRNA(Phe) + S-adenosyl-L-homocysteine [RHEA:36903]
